ammonia assimilation cycle I

Organism: Arabidopsis halleri
Source: AhalleriCyc enzyme list, placed on PMN pathways by enzyme name (computationally predicted pathway/genome database)

Reaction steps:
[L-glutamine biosynthesis I]
1. ammonium + L-glutamate + ATP => H+ + L-glutamine + ADP + phosphate (EC 6.3.1.2; GLUTAMINESYN-RXN)
   enzyme: glutamine synthetase, encoded by Ah6G18050, Ah2G15300, Ah5G23080, Ah7G34490, Ah7G36500, Ah1G46120, Ah3G21460
[L-glutamate biosynthesis IV]
2. L-glutamine + 2-oxoglutarate + NADH + H+ => 2 L-glutamate + NAD+ (EC 1.4.1.14; GLUTAMATE-SYNTHASE-NADH-RXN)
   enzyme: glutamate synthase, encoded by Ah8G18370

Genes (8): Ah6G18050, Ah2G15300, Ah5G23080, Ah7G34490, Ah7G36500, Ah1G46120, Ah3G21460, Ah8G18370

Identifier: PWY-6963
Synonyms: GS/GOGAT pathway
Pathway class: Ammonia Assimilation
Part of: superpathway of ammonia assimilation (plants)
Sub-pathways: L-glutamine biosynthesis I; L-glutamate biosynthesis IV
Evidence in the reference record: computational

Summary (from the reference record of this pathway):
The primary nitrogen assimilation routes in photosynthetic eukaryotes and prokaryotes are nitrogen fixation, nitrate assimilation, and ammonia assimilation. Ammonia is liberated by photorespiration, protein and amino acid metabolism, and the breakdown of nitrogen transport compounds. The rate of ammonia generation during photorespiration is about 10 times the rate of nitrate assimilation. The ammonia released from photorespiration is immediately re-assimilated via the ammonia assimilation cycle. The net result of this cycle is the conversion of one molecule of ammonia to one molecule of glutamate at the expense of one ATP molecule. The pathway includes two steps catalyzed by glutamine synthetase (GS) and glutamate synthase (also known as glutamine oxoglutarate aminotansferase or GOGAT), and thus is often referred to as the GS/GOGAT pathway. Two types of GOGAT are known in photosynthetic organisms - NADH-dependent, and ferredoxin-dependent. NADH-GOGAT is found in the nucleus of vascular plants, fungi, and diatoms. The ferredoxin-dependent enzyme is only found in Cyanobacteria and photosynthetic eukaryotes (see ammonia assimilation cycle II). An NADPH-dependent version of GOGAT is found in non-photosynthetic bacteria and archaea (see ammonia assimilation cycle III).
